Ligand: K4BV32
Organism: Solanum lycopersicum

Receptors in cell-cell communication lists:
K4C709: listed by PlantPhoneDB; from orthologs
K4C9L4: listed by PlantPhoneDB; from orthologs
K4CMZ4: listed by PlantPhoneDB; from orthologs
K4CPG5: listed by PlantPhoneDB; from orthologs
K4CQJ6: listed by PlantPhoneDB; from orthologs
K4D3J1: listed by PlantPhoneDB; from orthologs
K4D5E1: listed by PlantPhoneDB; from orthologs
K4DFH6: listed by PlantPhoneDB; from orthologs
LOC101251805: listed by PlantPhoneDB; from orthologs
LOC101262795: listed by PlantPhoneDB; from orthologs
SlMMP1: listed by PlantPhoneDB; from orthologs
SlMMP2: listed by PlantPhoneDB; from orthologs